# Drug metabolism - cytochrome P450 - Mustela putorius furo (domestic ferret)
KEGG pathway mpuf00982
Organism: Mustela putorius furo (domestic ferret) (Eukaryotes > Animals > Mammals > Carnivora)
Genes are placed on KEGG's reference pathway by orthology. The organism may not use every step.
Class: Metabolism > Xenobiotics biodegradation and metabolism

Reactions:
  Morphine (BAN) => Morphine-3-glucuronide. Morphine + UDP-glucuronate <=> Morphine-3-glucuronide + UDP (R08262, EC 2.4.1.17). Catalysed by glucuronosyltransferase: 101691729, 101674159, 101674734, 101675050, 101670318.
  Morphine (BAN) => Morphine-6-glucuronide. Morphine + UDP-glucuronate <=> Morphine-6-glucuronide + UDP (R08263, EC 2.4.1.17). Catalysed by glucuronosyltransferase: 101691729, 101674159, 101674734, 101675050, 101670318.
  Codeine (USP) => Codeine-6-glucuronide. UDP-glucuronate + Codeine <=> UDP + Codeine-6-glucuronide (R08261, EC 2.4.1.17). Catalysed by glucuronosyltransferase: 101691729, 101674159, 101674734, 101675050, 101670318.
  Tamoxifen (INN) => Tamoxifen N-oxide. Tamoxifen + Oxygen + NADPH + H+ <=> Tamoxifen N-oxide + NADP+ + H2O (R08266, EC 1.14.13.8). Catalysed by dimethylaniline monooxygenase (N-oxide forming) / hypotaurine monooxygenase: 101672520, FMO3 (101680479), FMO2 (101680969), 101681442, FMO5 (101675411), FMO1 (101682297), FMO4 (101682990).
  Aldophosphamide => 4-Glutathionyl cyclophosphamide. Aldophosphamide + Glutathione <=> 4-Glutathionyl cyclophosphamide + H2O (R08280, EC 2.5.1.18). Catalysed by glutathione S-transferase: 101684855, 101685339, 101685649, MGST1 (101673392), GSTT2B (101686134), GSTA4 (101692693), 101692996, 101693435, 101693728, GSTM3 (101693902), 106003279, GSTO1 (101682665), MGST3 (101669998), MGST2 (101689566), GSTO2 (101683542), 101677793, 101684378; prostaglandin-H2 D-isomerase / glutathione transferase: HPGDS (101684441); glutathione S-transferase kappa 1: 101687538, GSTK1 (101694516); glutathione S-transferase P: 101673784, GSTP1 (101676916).
  Aldophosphamide => Alcophosphamide. Aldophosphamide + NADH + H+ <=> Alcophosphamide + NAD+ (R08281, EC 1.1.1.1). Catalysed by S-(hydroxymethyl)glutathione dehydrogenase / alcohol dehydrogenase: ADH5 (101689771); alcohol dehydrogenase 1/7: 101688444; alcohol dehydrogenase 6: 101689189; alcohol dehydrogenase 4: ADH4 (101689481).
  Aldophosphamide => Carboxyphosphamide. Aldophosphamide + NAD+ + H2O <=> Carboxyphosphamide + NADH + H+ (R08282, EC 1.2.1.5). Catalysed by aldehyde dehydrogenase (NAD(P)+): 101678783, ALDH3B1 (101679285), 101674738, 101681091, 101688306, ALDH3A1 (101682101).
  Aldophosphamide => Carboxyphosphamide. Aldophosphamide + NADP+ + H2O <=> Carboxyphosphamide + NADPH + H+ (R08283, EC 1.2.1.5). Catalysed by aldehyde dehydrogenase (NAD(P)+): 101678783, ALDH3B1, 101674738, 101681091, 101688306, ALDH3A1.
  Lidocaine (JP19/USP/INN) => Monoethylglycinexylidide. Lidocaine <=> Monoethylglycinexylidide (R08293, EC 1.14.14.1). Catalysed by cytochrome P450 family 1 subfamily A2: 101677117.
  Lidocaine (JP19/USP/INN) => 3-Hydroxylidocaine. Lidocaine + NADPH + Oxygen + H+ <=> 3-Hydroxylidocaine + NADP+ + H2O (R08294, EC 1.14.14.1). Catalysed by cytochrome P450 family 1 subfamily A2: 101677117.
  Felbamate (USPINN) => p-Hydroxyfelbamate. Felbamate + NADPH + H+ + Oxygen <=> p-Hydroxyfelbamate + NADP+ + H2O (R08303, EC 1.14.14.-). Catalysed by cytochrome P450 family 2 subfamily E1: 101673971.
  Felbamate (USPINN) => 2-Hydroxyfelbamate. Felbamate + NADPH + H+ + Oxygen <=> 2-Hydroxyfelbamate + NADP+ + H2O (R08304, EC 1.14.14.-). Catalysed by cytochrome P450 family 2 subfamily E1: 101673971.
  2-Phenyl-1,3-propanediol monocarbamate => 3-Carbamoyl-2-phenylpropionaldehyde. 2-Phenyl-1,3-propanediol monocarbamate + NAD+ <=> 3-Carbamoyl-2-phenylpropionaldehyde + NADH + H+ (R08306, EC 1.1.1.1). Catalysed by S-(hydroxymethyl)glutathione dehydrogenase / alcohol dehydrogenase: ADH5; alcohol dehydrogenase 1/7: 101688444; alcohol dehydrogenase 6: 101689189; alcohol dehydrogenase 4: ADH4.
  3-Carbamoyl-2-phenylpropionaldehyde => 3-Carbamoyl-2-phenylpropionic acid. 3-Carbamoyl-2-phenylpropionaldehyde + NAD+ + H2O <=> 3-Carbamoyl-2-phenylpropionic acid + NADH + H+ (R08307, EC 1.2.1.5). Catalysed by aldehyde dehydrogenase (NAD(P)+): 101678783, ALDH3B1, 101674738, 101681091, 101688306, ALDH3A1.
  4-Hydroxy-5-phenyltetrahydro-1,3-oxazin-2-one => 5-Phenyl-1,3-oxazinane-2,4-dione. 4-Hydroxy-5-phenyltetrahydro-1,3-oxazin-2-one + NAD+ <=> 5-Phenyl-1,3-oxazinane-2,4-dione + NADH + H+ (R08310, EC 1.1.1.1). Catalysed by S-(hydroxymethyl)glutathione dehydrogenase / alcohol dehydrogenase: ADH5; alcohol dehydrogenase 1/7: 101688444; alcohol dehydrogenase 6: 101689189; alcohol dehydrogenase 4: ADH4.
  Didemethylcitalopram => Citalopram aldehyde. Didemethylcitalopram + H2O + Oxygen <=> Citalopram aldehyde + Ammonia + Hydrogen peroxide (R08348, EC 1.4.3.4). Catalysed by monoamine oxidase: 101673386, MAOB (101680167).
  Citalopram aldehyde => Citalopram propionic acid. Citalopram aldehyde + H2O + Oxygen <=> Citalopram propionic acid + Hydrogen peroxide (R08349, EC 1.2.3.1). Catalysed by aldehyde oxidase: 101693479, AOX1 (101694323).
  Demethylcitalopram => Citalopram aldehyde. Demethylcitalopram + Oxygen + H2O <=> Citalopram aldehyde + Methylamine + Hydrogen peroxide (R08347, EC 1.4.3.4). Catalysed by monoamine oxidase: 101673386, MAOB.
  Citalopram (USP/INN) => Citalopram aldehyde. Citalopram + Oxygen + H2O <=> Citalopram aldehyde + Dimethylamine + Hydrogen peroxide (R08346, EC 1.4.3.4). Catalysed by monoamine oxidase: 101673386, MAOB.

Compounds on the reference map, across all species:
Acrolein; Morphine; Hydroxytamoxifen; Codeine; Chloroacetaldehyde; Carbamazepine; Ifosfamide; Lidocaine; Tamoxifen; Methadone; Valproic acid; Oxcarbazepine; 10-Hydroxycarbazepine; Dihydroxycarbazepine; Carbamazepine-10,11-epoxide; Felbamate; Citalopram; 4-Hydroxycyclophosphamide; 4-Ketocyclophosphamide; Aldophosphamide; Carboxyphosphamide; Phosphoramide mustard; Cyclophosphamide; Levomethadyl acetate; 2,6-Dimethylaniline; 4-Glutathionyl cyclophosphamide; Normorphine; alpha-Hydroxytamoxifen; Tamoxifen N-oxide; N-Desmethyltamoxifen; Endoxifen; N,N-Didesmethyltamoxifen; alpha-Hydroxy-N-desmethyltamoxifen; Dechloroethylcyclophosphamide; Alcophosphamide; Nornitrogen mustard; 4-Hydroxyifosfamide; 4-Ketoifosfamide; 2-Dechloroethylifosfamide; Aldoifosfamide; Carboxyifosfamide; Alcoifosfamide; Isophosphoramide mustard; 3-Hydroxylidocaine; Monoethylglycinexylidide; Glycinexylidide; 4-Hydroxy-2,6-dimethylaniline; 2-Amino-3-methylbenzoate; 3-Hydroxymonoethylglycinexylidide; Norcodeine; Codeine-6-glucuronide; Morphine-6-glucuronide; 2-Hydroxyfelbamate; p-Hydroxyfelbamate; 2-Phenyl-1,3-propanediol monocarbamate; 3-Carbamoyl-2-phenylpropionaldehyde; 3-Carbamoyl-2-phenylpropionic acid; Atropaldehyde; 4-Hydroxy-5-phenyltetrahydro-1,3-oxazin-2-one; 5-Phenyl-1,3-oxazinane-2,4-dione; 2-Hydroxycarbamazepine; 3-Hydroxycarbamazepine; 2,3-Dihydroxycarbamazepine; 2-Hydroxyiminostilbene; 2H-Dibenz[b,f]azepin-2-one; Carbamazepine-o-quinone; Citalopram N-oxide; Demethylcitalopram; Didemethylcitalopram; Citalopram propionic acid; Citalopram aldehyde; Morphine-3-glucuronide; 2-n-Propyl-4-pentenoic acid; 4-Hydroxyvalproic acid; 5-Hydroxyvalproic acid; 3-Hydroxyvalproic acid; 3-Oxovalproic acid; 2-n-Propyl-2-pentenoic acid; 2-n-Propyl-3-pentenoic acid; 2-n-Propyl-4-oxopentanoic acid; 2-Propyl-2,4-pentadienoic acid; 2-Propylsuccinic acid; 2-Propylglutaric acid; 2-Ethylidene-1,5-dimethyl-3,3-diphenylpyrrolidine; 2-Ethyl-5-methyl-3,3-diphenyl-1-pyrroline; L-alpha-Acetyl-N-normethadol; L-alpha-Acetyl-N,N-dinormethadol
